Aminoacyl-tRNA synthetases in Methyloradius palustris Zm11

Genome GCF_019703875.1 (Betaproteobacteria); 22 of 26 orthologous groups present.

- AlaS, Alanyl-tRNA synthetase (COG0013; EC 6.1.1.7): ZMTM_RS03215 (WP_221764897.1, 878 aa)
  tRNA(Ala) + L-alanine + ATP = L-alanyl-tRNA(Ala) + AMP + diphosphate
- ArgS, Arginyl-tRNA synthetase (COG0018; EC 6.1.1.19): ZMTM_RS13015 (WP_221764253.1, 552 aa)
  tRNA(Arg) + L-arginine + ATP = L-arginyl-tRNA(Arg) + AMP + diphosphate
- AspS, Aspartyl-tRNA synthetase (COG0173; EC 6.1.1.12): ZMTM_RS11860 (WP_221764042.1, 594 aa)
  tRNA(Asp) + L-aspartate + ATP = L-aspartyl-tRNA(Asp) + AMP + diphosphate
- CysS, Cysteinyl-tRNA synthetase (COG0215; EC 6.1.1.16): ZMTM_RS02355 (WP_221764742.1, 462 aa)
  tRNA(Cys) + L-cysteine + ATP = L-cysteinyl-tRNA(Cys) + AMP + diphosphate
- GatA, Asp-tRNAAsn/Glu-tRNAGln amidotransferase A subunit or related amidase (COG0154; EC 6.3.5.7): ZMTM_RS04550 (WP_225907097.1, 470 aa), ZMTM_RS12310 (WP_221764124.1, 492 aa)
  L-glutamyl-tRNA(Gln) + L-glutamine + ATP + H2O = L-glutaminyl-tRNA(Gln) + L-glutamate + ADP + phosphate + H(+)
- GatB, Asp-tRNAAsn/Glu-tRNAGln amidotransferase B subunit (COG0064): ZMTM_RS12305 (WP_221764123.1, 492 aa)
- GatC, Asp-tRNAAsn/Glu-tRNAGln amidotransferase C subunit (COG0721): ZMTM_RS12315 (WP_221764125.1, 104 aa)
- GlyS, Glycyl-tRNA synthetase beta subunit (COG0751; EC 6.1.1.14): ZMTM_RS03520 (WP_221764948.1, 697 aa)
  tRNA(Gly) + glycine + ATP = glycyl-tRNA(Gly) + AMP + diphosphate
- GlyQ, Glycyl-tRNA synthetase alpha subunit (COG0752; EC 6.1.1.14): ZMTM_RS03525 (WP_221764949.1, 310 aa)
  tRNA(Gly) + glycine + ATP = glycyl-tRNA(Gly) + AMP + diphosphate
- HisS, Histidyl-tRNA synthetase (COG0124; EC 6.1.1.21): ZMTM_RS07905 (WP_221763366.1, 425 aa)
  tRNA(His) + L-histidine + ATP = L-histidyl-tRNA(His) + AMP + diphosphate + H(+)
- IleS, Isoleucyl-tRNA synthetase (COG0060; EC 6.1.1.5): ZMTM_RS10900 (WP_221763872.1, 946 aa)
  tRNA(Ile) + L-isoleucine + ATP = L-isoleucyl-tRNA(Ile) + AMP + diphosphate
- LeuS, Leucyl-tRNA synthetase (COG0495; EC 6.1.1.4): ZMTM_RS10740 (WP_221763846.1, 850 aa)
  tRNA(Leu) + L-leucine + ATP = L-leucyl-tRNA(Leu) + AMP + diphosphate
- LysU, Lysyl-tRNA synthetase (class II) (COG1190; EC 6.1.1.6): ZMTM_RS10135 (WP_221765686.1, 500 aa)
  tRNA(Lys) + L-lysine + ATP = L-lysyl-tRNA(Lys) + AMP + diphosphate
- MetG, Methionyl-tRNA synthetase (COG0143; EC 6.1.1.10): ZMTM_RS08355 (WP_221763445.1, 684 aa)
  tRNA(Met) + L-methionine + ATP = L-methionyl-tRNA(Met) + AMP + diphosphate
- PheS, Phenylalanyl-tRNA synthetase alpha subunit (COG0016; EC 6.1.1.20): ZMTM_RS09095 (WP_221763578.1, 339 aa)
  tRNA(Phe) + L-phenylalanine + ATP = L-phenylalanyl-tRNA(Phe) + AMP + diphosphate + H(+)
- PheT, Phenylalanyl-tRNA synthetase beta subunit (COG0072; EC 6.1.1.20): ZMTM_RS09090 (WP_221763577.1, 783 aa)
  tRNA(Phe) + L-phenylalanine + ATP = L-phenylalanyl-tRNA(Phe) + AMP + diphosphate + H(+)
- ProS, Prolyl-tRNA synthetase (COG0442; EC 6.1.1.15): ZMTM_RS01970 (WP_221764672.1, 575 aa)
  tRNA(Pro) + L-proline + ATP = L-prolyl-tRNA(Pro) + AMP + diphosphate
- SerS, Seryl-tRNA synthetase (COG0172; EC 6.1.1.11): ZMTM_RS05445 (WP_221765289.1, 425 aa)
  (1) tRNA(Ser) + L-serine + ATP = L-seryl-tRNA(Ser) + AMP + diphosphate + H(+). (2) tRNA(Sec) + L-serine + ATP = L-seryl-tRNA(Sec) + AMP + diphosphate + H(+)
- TrpS, Tryptophanyl-tRNA synthetase (COG0180; EC 6.1.1.2): ZMTM_RS04400 (WP_221765102.1, 400 aa)
  tRNA(Trp) + L-tryptophan + ATP = L-tryptophyl-tRNA(Trp) + AMP + diphosphate + H(+)
- TyrS, Tyrosyl-tRNA synthetase (COG0162; EC 6.1.1.1): ZMTM_RS00355 (WP_221764390.1, 398 aa)
  tRNA(Tyr) + L-tyrosine + ATP = L-tyrosyl-tRNA(Tyr) + AMP + diphosphate + H(+)
- ThrS, Threonyl-tRNA synthetase (COG0441; EC 6.1.1.3): ZMTM_RS09115 (WP_221763581.1, 635 aa)
  tRNA(Thr) + L-threonine + ATP = L-threonyl-tRNA(Thr) + AMP + diphosphate + H(+)
- ValS, Valyl-tRNA synthetase (COG0525; EC 6.1.1.9): ZMTM_RS00600 (WP_221764430.1, 985 aa)
  tRNA(Val) + L-valine + ATP = L-valyl-tRNA(Val) + AMP + diphosphate
Not found in this genome: AsnS (COG0017), GRS1 (COG0423), LysS (COG1384), SepRS (COG2024)
